Solute transport > channels > copper cation channel (COPT)
Oryza alta, MapMan bin assignment (PLAZA 5.0)

Identifier: 24.3.12
Parent bin: Solute transport > channels

Genes assigned to this bin (13):
GWHGAZTO034932, GWHGAZTO097995, GWHGAZTO095418, GWHGAZTO051568, GWHGAZTO029480, GWHGAZTO057618, GWHGAZTO074396, GWHGAZTO005272, GWHGAZTO005273, GWHGAZTO024245, GWHGAZTO083843, GWHGAZTO048815, GWHGAZTO079180
